Photosynthesis > photophosphorylation > photosystem II > repair and reassembly cycle > assembly factor (LQY1)
Manihot esculenta, MapMan bin assignment (MapMan store resource 540)

Identifier: 1.1.1.4.9
Parent bin: Photosynthesis > photophosphorylation > photosystem II > repair and reassembly cycle

Genes assigned to this bin (1):
- LOC110606973 (protein disulfide-isomerase LQY1, chloroplastic)
